Thiamine metabolism in Campylobacter subantarcticus LMG 24377
Subsystem of AGORA2 Campylobacter subantarcticus LMG 24377, a genome-scale metabolic model of Campylobacter subantarcticus LMG 24377, version 2.01. It holds 9 reactions and 9 genes.

reaction | equation | compartment | EC | gene rule | PMID
AHMMPS: 4-amino-5-hydroxymethyl-2-methylpyrimidine synthetase | 5-amino-1-(5-phospho-D-ribosyl)imidazole + H2O -> 4-Amino-5-hydroxymethyl-2-methylpyrimidine + glycolaldehyde + 0.5 O2 + phosphate | cytosol | - | CSUB8523_RS06505 | -
HMPK1: hydroxymethylpyrimidine kinase (ATP) | 4-Amino-5-hydroxymethyl-2-methylpyrimidine + ATP -> 4-Amino-2-methyl-5-phosphomethylpyrimidine + ADP + H+ | cytosol | 2.7.1.49 | CSUB8523_RS06995 | -
PMPK: phosphomethylpyrimidine kinase | 4-Amino-2-methyl-5-phosphomethylpyrimidine + ATP -> 2-Methyl-4-amino-5-hydroxymethylpyrimidine diphosphate + ADP | cytosol | 2.7.4.7 | CSUB8523_RS06995 | -
TMPPP: thiamine-phosphate diphosphorylase | 2-Methyl-4-amino-5-hydroxymethylpyrimidine diphosphate + 4-Methyl-5-(2-phosphoethyl)-thiazole + H+ -> Diphosphate + Thiamin monophosphate | cytosol | 2.5.1.3 | CSUB8523_RS06985 | -
TMPK: thiamine-phosphate kinase | ATP + Thiamin monophosphate -> ADP + Thiamine diphosphate | cytosol | 2.7.4.16 | CSUB8523_RS02110 | -
AMPMS2: 4-amino-2-methyl-5-phosphomethylpyrimidine synthetase | 5-amino-1-(5-phospho-D-ribosyl)imidazole + H2O + NAD+ -> 4-Amino-2-methyl-5-phosphomethylpyrimidine + 2 Formate + 3 H+ + NADH | cytosol | - | - | -
HETZK: hydroxyethylthiazole kinase | 4-Methyl-5-(2-hydroxyethyl)-thiazole + ATP -> 4-Methyl-5-(2-phosphoethyl)-thiazole + ADP + H+ | cytosol | 2.7.1.50 | CSUB8523_RS06990 | -
THZPSN: thiazole phosphate synthesis | ATP + L-cysteine + 1-deoxy-D-xylulose 5-phosphate + L-tyrosine -> 4-Hydroxy-benzyl alcohol + 4-Methyl-5-(2-phosphoethyl)-thiazole + L-alanine + AMP + CO2 + H2O + H+ + Diphosphate | cytosol | - | CSUB8523_RS07130 and CSUB8523_RS07125 and CSUB8523_RS08975 and CSUB8523_RS07120 | -
TMDPK: Thiamin Pyrophosphokinase (Ec 2.7.6.2) | ATP + Thiamin -> AMP + H+ + Thiamine diphosphate | cytosol | 2.7.6.2 | - | -